Complex: Predicted complex ADCYAP1-NUCB1-NUCB2-PRXL2B
Organism: Homo sapiens
Complex Portal accession: CPX-16278

Components:
- ADCYAP1 (Pituitary adenylate cyclase-activating polypeptide, UniProt P18509)
- NUCB2 (Nucleobindin-2, UniProt P80303)
- NUCB1 (Nucleobindin-1, UniProt Q02818)
- PRXL2B (Prostamide/prostaglandin F synthase, UniProt Q8TBF2)

hu.MAP: huMAP3_07584.1
Evidence: machine learning method evidence used in automatic assertion (ECO:0008004)